One subsystem of 2596942.3 (emmamglass/ProbioticsAndWomensHealth), a genome-scale metabolic model of Enorma shizhengliae: 3 reactions and 4 genes.
The model file names no subsystems; reactions are grouped by the subsystem or pathway that their identifiers have in BiGG, VMH, KEGG or MetaCyc, so a group may be only a fragment of its pathway.
Identifiers like fnu:FN1424 are KEGG genes, often of other species, which seem to stand in for this genome's matching genes.

1. Butanoyl-CoA:oxygen 2-oxidoreductase, EC 1.3.3.6, 1.3.8.1, 1.3.99.-
   Butyryl-CoA + FAD <=> Crotonyl-CoA + FADH2  (cytosol)
   Genes: fnu:FN1424

2. primary_alcohol:NAD+ oxidoreductase, EC 1.1.1.1, 1.1.1.71
   1-Alcohol + NAD <=> NADH + H+ + RCHO  (cytosol)
   Genes: gao:A2G06_10135 or caer:CSV91_03400

3. Long-Chain-3-Hydroxyacyl-Coa Dehydrogenase, EC 1.1.1.211, 1.1.1.35
   NAD + (S)-3-Hydroxybutyryl-CoA <=> NADH + H+ + Acetoacetyl-CoA  (cytosol)
   Genes: nfr:ERS450000_00058

Genes: fnu:FN1424, gao:A2G06_10135, caer:CSV91_03400, nfr:ERS450000_00058

Subsystem: Fatty Acid Degradation